A KEGG organism pathway
Organism: Equus asinus (ass) (Eukaryotes > Animals > Mammals > Perissodactyla)
Projected from a reference pathway through KEGG orthologs, so not all of it need apply to this organism.

Interactions and regulation (reference wiring, genes placed by orthology):
- Key: -> activation, -| inhibition, => induced expression, =| repressed expression, --- binding, -+- dissociation, ..> indirect effect, -/- lost interaction, ... state change.
- Methanearsonous acid -| SDHA group (SDHA, SDHB, SDHC, SDHD); COX3 group (COX3, COX1, COX2, COX4I1, COX4I2, COX5A, COX5B, COX6A2, COX6A1, COX6B1, COX6C, COX7A2L, COX7A2, COX7B2, COX7B, COX7C, COX8A, COX8C, 123285498 [COX6C])
- Dimethylarsinous acid -| SDHA group
- Cadmium -| UQCRFS1 group (UQCRFS1, CYTB, CYC1, UQCRC1, UQCRC2, UQCRH, UQCRB, UQCRQ, UQCR10, UQCR11)
- Cadmium =| SOD1 (indirect effect)
- DDT -| SOD1 (indirect effect)
- Lead -| SOD1; CAT
- Benzo[a]pyrene -> AHR/106826243 [AHR]
- AHR/106826243 [AHR] => CYP1A1; CYP1B1
- 2,3,7,8-Tetrachlorodibenzodioxin -> AHR/106826243 [AHR]
- 2,2',4,4'-Tetrabromodiphenyl ether => the complex of NOX4 + CYBA (indirect effect)
- the complex of NOX4 + CYBA -> Superoxide
- 4-(N-Nitrosomethylamino)-1-(3-pyridyl)-1-butanone => the complex of CYBA + NCF1 + NCF2 + NOX1 (indirect effect)
- the complex of CYBA + NCF1 + NCF2 + NOX1 -> Superoxide
- EGF -> EGFR
- EGFR -> GRB2; PIK3R3 group (PIK3R3, PIK3R2, PIK3R1, PIK3CA, PIK3CD, PIK3CB)
- GRB2 -> SOS1/SOS2
- SOS1/SOS2 -> HRAS group (HRAS, KRAS, NRAS, 106829397 [KRAS])
- HRAS group -> BRAF group (BRAF, RAF1, ARAF, 106830991 [RAF1]); MAPK14 group (MAPK14, MAPK13, MAPK12, MAPK11)
- BRAF group -> MAP2K1/MAP2K2 (phosphorylation)
- MAP2K1/MAP2K2 -> MAPK3/MAPK1 (phosphorylation)
- MAPK3/MAPK1 -> JUN/FOS
- MAPK14 group -> JUN/FOS
- PIK3R3 group -> RAC1
- PIK3R3 group -> Phosphatidylinositol-3,4,5-trisphosphate
- RAC1 -> the complex of CYBA + NCF1 + NCF2 + NOX1
- Phosphatidylinositol-3,4,5-trisphosphate -| PTEN (dephosphorylation)
- Phosphatidylinositol-3,4,5-trisphosphate -> AKT3/AKT1/AKT2; PDPK1
- AKT3/AKT1/AKT2 -| FOXO3; BAD (phosphorylation)
- PDPK1 -> AKT3/AKT1/AKT2 (phosphorylation)
- HGF -> MET
- MET -> PIK3R3 group; GRB2
- Benzo[a]pyrene => the complex of CYBA + NCF1 + NCF2 + NOX1 (indirect effect)
- Reactive oxygen species -| PTEN; PTPN1; PTPRJ group (PTPRJ, ACP1, PTPN11, 106845198 [PTPN11]); KEAP1
- Reactive oxygen species -> MAP3K5; CHUK/IKBKB/IKBKG; PLD2/PLD1; MAP3K14; HIF1A
- MAP3K5 -> MAP2K4/MAP2K7; MAPK14 group
- MAP2K4/MAP2K7 -> MAPK8/MAPK10/MAPK9 (phosphorylation)
- MAPK8/MAPK10/MAPK9 -> JUN/FOS
- PTPN1 -| MET (dephosphorylation)
- PTPRJ group -| SRC; PTK2
- SRC -> ABL1/ABL2
- SRC -> PRKCD (phosphorylation)
- PRKCD -> PRKD3/PRKD2/PRKD1 (phosphorylation)
- PRKD3/PRKD2/PRKD1 -> CHUK/IKBKB/IKBKG
- CHUK/IKBKB/IKBKG phosphorylates NFKBIA
- ABL1/ABL2 -> PRKD3/PRKD2/PRKD1 (phosphorylation)
- MAP3K14 -> RELA/NFKB1
- PLD2/PLD1 -> PRKD3/PRKD2/PRKD1
- KEAP1 -| NFE2L2
- NFE2L2 => NQO1; HMOX1; AKR1A1 group (AKR1A1, LOC106827244, 106824650 [AKR1C3], 106827241 [AKR1C3], 106827468 [AKR1C3], 106846832 [AKR1C3], 106846833 [AKR1C3], 106846834 [AKR1C3], 123281999 [AKR1C3], 106827243 [AKR1C4])
- the complex of HIF1A + ARNT => VEGFA

Genes:
- AKR1A1 (106826141): aldo-keto reductase family 1 member A1 [K00002; EC 1.1.1.2]
- 106827243: aldo-keto reductase family 1 member C23-like protein isoform X1 [K00037; EC 1.1.1.50, 1.1.1.357, 1.1.1.225]
- 106831418: carbonyl reductase [NADPH] 1-like [K00079; EC 1.1.1.184, 1.1.1.189, 1.1.1.197]
- 106831423: carbonyl reductase [NADPH] 1 [K00079; EC 1.1.1.184, 1.1.1.189, 1.1.1.197]
- LOC106827244 (106827244): aldo-keto reductase family 1 member C23-like [K00212; EC 1.1.1.149, 1.1.1.357, 1.3.1.20]
- SDHA (106835869): succinate dehydrogenase [ubiquinone] flavoprotein subunit, mitochondrial isoform X1 [K00234; EC 1.3.5.1]
- SDHB (106827983): succinate dehydrogenase [ubiquinone] iron-sulfur subunit, mitochondrial [K00235; EC 1.3.5.1]
- SDHC (106827584): succinate dehydrogenase cytochrome b560 subunit, mitochondrial isoform X1 [K00236]
- SDHD (106840217): succinate dehydrogenase [ubiquinone] cytochrome b small subunit, mitochondrial isoform X1 [K00237]
- NQO1 (106842135): NAD(P)H dehydrogenase [quinone] 1 [K00355; EC 1.6.5.2]
- UQCRFS1 (106834965): cytochrome b-c1 complex subunit Rieske, mitochondrial [K00411; EC 7.1.1.8]
- CYTB (808065): cytochrome b [K00412]
- CYC1 (106841912): ubiquinol-cytochrome c reductase cytochrome c1 subunit [K00413]
- UQCRC1 (106830662): cytochrome b-c1 complex subunit 1, mitochondrial isoform X1 [K00414]
- UQCRC2 (106841746): cytochrome b-c1 complex subunit 2, mitochondrial [K00415]
- UQCRH (106822600): ubiquinol-cytochrome c reductase subunit 6 [K00416]
- UQCRB (106835419): ubiquinol-cytochrome c reductase subunit 7 [K00417]
- UQCRQ (106841008): ubiquinol-cytochrome c reductase subunit 8 [K00418]
- UQCR10 (106827325): ubiquinol-cytochrome c reductase subunit 9 [K00419]
- UQCR11 (106834176): ubiquinol-cytochrome c reductase subunit 10 [K00420]
- HMOX1 (106825719): heme oxygenase 1 [K00510; EC 1.14.14.18]
- 106824241: glutathione S-transferase A2-like [K00799; EC 2.5.1.18]
- 106824251: glutathione S-transferase A1-like [K00799; EC 2.5.1.18]
- 106827032: glutathione S-transferase A1 [K00799; EC 2.5.1.18]
- GSTM4 (106827354): glutathione S-transferase Mu 1 isoform X1 [K00799; EC 2.5.1.18]
- 106827366: glutathione S-transferase Mu 4 isoform X1 [K00799; EC 2.5.1.18]
- 106827367: glutathione S-transferase Mu 1 isoform X1 [K00799; EC 2.5.1.18]
- GSTM3 (106827410): glutathione S-transferase Mu 3 isoform X1 [K00799; EC 2.5.1.18]
- MGST3 (106831129): microsomal glutathione S-transferase 3 [K00799; EC 2.5.1.18]
- GSTO2 (106833484): glutathione S-transferase omega-2 [K00799; EC 2.5.1.18]
- GSTO1 (106833499): glutathione S-transferase omega-1 [K00799; EC 2.5.1.18]
- MGST2 (106838858): microsomal glutathione S-transferase 2 isoform X2 [K00799; EC 2.5.1.18]
- 106845581: glutathione S-transferase A4-like [K00799; EC 2.5.1.18]
- GSTA4 (106845583): glutathione S-transferase A4 [K00799; EC 2.5.1.18]
- 106845585: glutathione S-transferase A2-like isoform X3 [K00799; EC 2.5.1.18]
- 106845586: glutathione S-transferase A2-like isoform X1 [K00799; EC 2.5.1.18]
- MGST1 (106846960): microsomal glutathione S-transferase 1 [K00799; EC 2.5.1.18]
- 106847117: glutathione S-transferase theta-1 isoform X1 [K00799; EC 2.5.1.18]
- 106847146: glutathione S-transferase theta-4 [K00799; EC 2.5.1.18]
- 123275597: glutathione S-transferase theta-3-like [K00799; EC 2.5.1.18]
- 123287744: glutathione S-transferase A1-like [K00799; EC 2.5.1.18]
- 123288362: glutathione S-transferase A1-like [K00799; EC 2.5.1.18]
- PIK3CA (106829313): phosphatidylinositol 4,5-bisphosphate 3-kinase catalytic subunit alpha isoform isoform X1 [K00922; EC 2.7.1.153]
- PIK3CD (106836695): phosphatidylinositol 4,5-bisphosphate 3-kinase catalytic subunit delta isoform isoform X1 [K00922; EC 2.7.1.153]
- PIK3CB (106838100): phosphatidylinositol 4,5-bisphosphate 3-kinase catalytic subunit beta isoform [K00922; EC 2.7.1.153]
- PTEN (106845897): phosphatidylinositol 3,4,5-trisphosphate 3-phosphatase and dual-specificity protein phosphatase PTEN isoform X1 [K01110; EC 3.1.3.16, 3.1.3.48, 3.1.3.67]
- PLD2 (106844149): phospholipase D2 isoform X1 [K01115; EC 3.1.4.4]
- PLD1 (106847524): LOW QUALITY PROTEIN: phospholipase D1 [K01115; EC 3.1.4.4]
- EPHX1 (106844729): epoxide hydrolase 1 [K01253; EC 3.3.2.9]
- ATP8 (808062): ATP synthase F0 subunit 8 [K02125]
- ATP6 (808063): ATP synthase F0 subunit 6 [K02126]
- ATP5PB (106828604): ATP synthase F(0) complex subunit B1, mitochondrial [K02127]
- ATP5MC1 (106826529): ATP synthase F(0) complex subunit C1, mitochondrial isoform X1 [K02128]
- ATP5MC2 (106828058): ATP synthase F(0) complex subunit C2, mitochondrial [K02128]
- ATP5MC3 (106837906): ATP synthase F(0) complex subunit C3, mitochondrial isoform X1 [K02128]
- ATP5PF (106842470): ATP synthase-coupling factor 6, mitochondrial [K02131]
- ATP5F1A (106823353): ATP synthase subunit alpha, mitochondrial [K02132]
- ATP5F1B (106832969): ATP synthase subunit beta, mitochondrial [K02133; EC 7.1.2.2]
- ATP5F1D (106834227): ATP synthase subunit delta, mitochondrial [K02134]
- ATP5F1E (106824394): ATP synthase subunit epsilon, mitochondrial [K02135]
- ATP5F1C (106831232): ATP synthase subunit gamma, mitochondrial isoform X1 [K02136]
- ATP5PO (106832829): ATP synthase subunit O, mitochondrial [K02137]
- ATP5PD (106830277): ATP synthase subunit d, mitochondrial [K02138]
- BAD (106833626): bcl2-associated agonist of cell death [K02158]
- COX1 (808066): cytochrome c oxidase subunit I [K02256; EC 7.1.1.9]
- COX2 (808064): cytochrome c oxidase subunit II [K02261]
- COX3 (808054): cytochrome c oxidase subunit III [K02262]
- COX4I1 (106829176): cytochrome c oxidase subunit 4 [K02263]
- COX4I2 (106833711): cytochrome c oxidase subunit 4 [K02263]
- COX5A (106831275): cytochrome c oxidase subunit 5a [K02264]
- COX5B (106842542): cytochrome c oxidase subunit 5b [K02265]
- COX6A2 (106831875): cytochrome c oxidase subunit 6a [K02266]
- COX6A1 (106844790): cytochrome c oxidase subunit 6a [K02266]
- COX6B1 (106829247): cytochrome c oxidase subunit 6b [K02267]
- COX6C (106842364): cytochrome c oxidase subunit 6c [K02268]
- 123285498: cytochrome c oxidase subunit 6c [K02268]
- COX7A2L (106842554): cytochrome c oxidase subunit 7a [K02270]
- COX7A2 (106848636): cytochrome c oxidase subunit 7a [K02270]
- COX7B2 (106841238): cytochrome c oxidase subunit 7b [K02271]
- COX7B (106846922): cytochrome c oxidase subunit 7b [K02271]
- COX7C (106841203): cytochrome c oxidase subunit 7c [K02272]
- COX8A (106833641): cytochrome c oxidase subunit 8 [K02273]
- COX8C (123286886): cytochrome c oxidase subunit 8 [K02273]
- NFKB1 (106825951): nuclear factor NF-kappa-B p105 subunit isoform X1 [K02580]
- PIK3R3 (106822593): phosphoinositide-3-kinase regulatory subunit alpha/beta/delta [K02649]
- PIK3R2 (106824993): LOW QUALITY PROTEIN: phosphatidylinositol 3-kinase regulatory subunit beta [K02649]
- PIK3R1 (106840141): phosphatidylinositol 3-kinase regulatory subunit alpha isoform X2 [K02649]
- HRAS (106824973): GTPase HRas isoform X1 [K02833]
- SOS1 (106825844): son of sevenless homolog 1 isoform X1 [K03099]
- SOS2 (106839506): son of sevenless homolog 2 isoform X1 [K03099]
- CAT (106837498): catalase isoform X1 [K03781; EC 1.11.1.6]
- ND1 (808061): NADH dehydrogenase subunit 1 [K03878; EC 7.1.1.2]
- ND2 (808059): NADH dehydrogenase subunit 2 [K03879; EC 7.1.1.2]
- ND3 (808060): NADH dehydrogenase subunit 3 [K03880; EC 7.1.1.2]
- ND4 (808055): NADH dehydrogenase subunit 4 [K03881; EC 7.1.1.2]
- ND4L (808056): NADH dehydrogenase subunit 4L [K03882; EC 7.1.1.2]
- ND5 (808058): NADH dehydrogenase subunit 5 [K03883; EC 7.1.1.2]
- ND6 (808057): NADH dehydrogenase subunit 6 [K03884; EC 7.1.1.2]
- NDUFS1 (106828149): NADH-ubiquinone oxidoreductase 75 kDa subunit, mitochondrial [K03934; EC 7.1.1.2]
- NDUFS2 (106827589): NADH dehydrogenase [ubiquinone] iron-sulfur protein 2, mitochondrial [K03935; EC 7.1.1.2]
- NDUFS3 (106844019): NADH dehydrogenase [ubiquinone] iron-sulfur protein 3, mitochondrial isoform X1 [K03936; EC 7.1.1.2]
- NDUFS4 (106843348): NADH dehydrogenase [ubiquinone] iron-sulfur protein 4, mitochondrial [K03937]
- NDUFS5 (106830578): NADH dehydrogenase [ubiquinone] iron-sulfur protein 5 isoform X2 [K03938]
- NDUFS6 (106835886): NADH dehydrogenase [ubiquinone] iron-sulfur protein 6, mitochondrial [K03939]
- NDUFS7 (106834185): NADH dehydrogenase [ubiquinone] iron-sulfur protein 7, mitochondrial isoform X2 [K03940; EC 7.1.1.2]
- NDUFS8 (106844280): NADH dehydrogenase [ubiquinone] iron-sulfur protein 8, mitochondrial [K03941; EC 7.1.1.2]
- NDUFV1 (106833485): NADH dehydrogenase [ubiquinone] flavoprotein 1, mitochondrial [K03942; EC 7.1.1.2]
- NDUFV2 (106828659): NADH dehydrogenase [ubiquinone] flavoprotein 2, mitochondrial [K03943; EC 7.1.1.2]
- NDUFV3 (106829925): NADH dehydrogenase [ubiquinone] flavoprotein 3, mitochondrial isoform X1 [K03944]
- NDUFA1 (106845129): NADH dehydrogenase [ubiquinone] 1 alpha subcomplex subunit 1 [K03945]
- NDUFA2 (106823773): NADH dehydrogenase [ubiquinone] 1 alpha subcomplex subunit 2 [K03946]
- NDUFA3 (106840869): NADH dehydrogenase [ubiquinone] 1 alpha subcomplex subunit 3 isoform X2 [K03947]
- 106848374: NADH dehydrogenase (ubiquinone) 1 alpha subcomplex subunit 3 [K03947]
- 106829331: NADH dehydrogenase (ubiquinone) 1 alpha subcomplex subunit 4 [K03948]
- COXFA4L2 (106832994): NADH dehydrogenase [ubiquinone] 1 alpha subcomplex subunit 4-like 2 [K03948]
- COXFA4 (106834450): cytochrome c oxidase subunit NDUFA4 [K03948]
- NDUFA5 (106829867): NADH dehydrogenase [ubiquinone] 1 alpha subcomplex subunit 5 [K03949]
- NDUFA6 (106848494): NADH dehydrogenase [ubiquinone] 1 alpha subcomplex subunit 6 [K03950]
- NDUFA7 (106844493): NADH dehydrogenase [ubiquinone] 1 alpha subcomplex subunit 7 isoform X5 [K03951]
- NDUFA8 (106837867): NADH dehydrogenase [ubiquinone] 1 alpha subcomplex subunit 8 [K03952]
- NDUFA9 (106831495): NADH dehydrogenase [ubiquinone] 1 alpha subcomplex subunit 9, mitochondrial [K03953]
- NDUFA10 (106832206): NADH dehydrogenase [ubiquinone] 1 alpha subcomplex subunit 10, mitochondrial isoform X1 [K03954]
- NDUFAB1 (106846147): acyl carrier protein, mitochondrial isoform X2 [K03955]
- NDUFA11 (106832748): NADH dehydrogenase [ubiquinone] 1 alpha subcomplex subunit 11 [K03956]
- NDUFB1 (106825375): NADH dehydrogenase [ubiquinone] 1 beta subcomplex subunit 1 [K03957]
- NDUFB2 (106842621): NADH dehydrogenase [ubiquinone] 1 beta subcomplex subunit 2, mitochondrial [K03958]
- NDUFB3 (106823500): NADH dehydrogenase [ubiquinone] 1 beta subcomplex subunit 3 [K03959]
- NDUFB4 (106823734): NADH dehydrogenase [ubiquinone] 1 beta subcomplex subunit 4 [K03960]
- NDUFB5 (106829307): NADH dehydrogenase [ubiquinone] 1 beta subcomplex subunit 5, mitochondrial [K03961]
- NDUFB6 (106841469): NADH dehydrogenase [ubiquinone] 1 beta subcomplex subunit 6 [K03962]
- NDUFB7 (106844306): NADH dehydrogenase [ubiquinone] 1 beta subcomplex subunit 7 isoform X2 [K03963]
- NDUFB8 (106846749): NADH dehydrogenase [ubiquinone] 1 beta subcomplex subunit 8, mitochondrial [K03964]
- NDUFB9 (106839361): NADH dehydrogenase [ubiquinone] 1 beta subcomplex subunit 9 [K03965]
- NDUFB10 (106836226): NADH dehydrogenase [ubiquinone] 1 beta subcomplex subunit 10 [K03966]
- NDUFC1 (106838418): NADH dehydrogenase [ubiquinone] 1 subunit C1, mitochondrial [K03967]
- NDUFC2 (106842890): NADH dehydrogenase (ubiquinone) 1 subunit C2 [K03968]
- 106824650: aldo-keto reductase family 1 member C15-like [K04119; EC 1.1.1.51, 1.1.1.188, 1.1.1.213, 1.1.1.357]
- 106827241: aldo-keto reductase family 1 member C23-like isoform X1 [K04119; EC 1.1.1.51, 1.1.1.188, 1.1.1.213, 1.1.1.357]
- 106827468: aldo-keto reductase family 1 member C23-like protein isoform X1 [K04119; EC 1.1.1.51, 1.1.1.188, 1.1.1.213, 1.1.1.357]
- 106846832: aldo-keto reductase family 1 member C15-like isoform X2 [K04119; EC 1.1.1.51, 1.1.1.188, 1.1.1.213, 1.1.1.357]
- 106846833: aldo-keto reductase family 1 member C15-like [K04119; EC 1.1.1.51, 1.1.1.188, 1.1.1.213, 1.1.1.357]
- 106846834: aldo-keto reductase family 1 member C15-like isoform X1 [K04119; EC 1.1.1.51, 1.1.1.188, 1.1.1.213, 1.1.1.357]
- 123281999: aldo-keto reductase family 1 member C15-like isoform X1 [K04119; EC 1.1.1.51, 1.1.1.188, 1.1.1.213, 1.1.1.357]
- EGF (106829795): LOW QUALITY PROTEIN: pro-epidermal growth factor [K04357]
- EGFR (106824133): epidermal growth factor receptor isoform X1 [K04361; EC 2.7.10.1]
- GRB2 (106830292): growth factor receptor-bound protein 2 isoform X1 [K04364]
- BRAF (106842618): serine/threonine-protein kinase B-raf isoform X8 [K04365; EC 2.7.11.1]
- RAF1 (106829345): RAF proto-oncogene serine/threonine-protein kinase isoform X1 [K04366; EC 2.7.11.1]
- 106830991: LOW QUALITY PROTEIN: RAF proto-oncogene serine/threonine-protein kinase-like [K04366; EC 2.7.11.1]
- MAP2K1 (106840602): dual specificity mitogen-activated protein kinase kinase 1 isoform X1 [K04368; EC 2.7.12.2]
- MAP2K2 (106832322): dual specificity mitogen-activated protein kinase kinase 2 [K04369; EC 2.7.12.2]
- MAPK3 (106845632): mitogen-activated protein kinase 3 [K04371; EC 2.7.11.24]
- MAPK1 (106848262): mitogen-activated protein kinase 1 [K04371; EC 2.7.11.24]
- FOS (106827712): proto-oncogene c-Fos [K04379]
- RAC1 (106840518): ras-related C3 botulinum toxin substrate 1 isoform X1 [K04392]
- MAP3K5 (106837192): LOW QUALITY PROTEIN: mitogen-activated protein kinase kinase kinase 5 [K04426; EC 2.7.11.25]
- MAP2K4 (106845730): dual specificity mitogen-activated protein kinase kinase 4 isoform X1 [K04430; EC 2.7.12.2]
- MAP2K7 (106844503): dual specificity mitogen-activated protein kinase kinase 7 isoform X1 [K04431; EC 2.7.12.2]
- MAPK8 (106831384): mitogen-activated protein kinase 8 isoform X1 [K04440; EC 2.7.11.24]
- MAPK10 (106839421): mitogen-activated protein kinase 10 isoform X2 [K04440; EC 2.7.11.24]
- MAPK9 (106843729): mitogen-activated protein kinase 9 isoform X1 [K04440; EC 2.7.11.24]
- MAPK14 (106824547): mitogen-activated protein kinase 14 isoform X1 [K04441; EC 2.7.11.24]
- MAPK13 (106824582): mitogen-activated protein kinase 13 isoform X1 [K04441; EC 2.7.11.24]
- MAPK12 (106846005): mitogen-activated protein kinase 12 isoform X1 [K04441; EC 2.7.11.24]
- MAPK11 (106846006): mitogen-activated protein kinase 11 isoform X1 [K04441; EC 2.7.11.24]
- JUN (106833477): LOW QUALITY PROTEIN: transcription factor AP-1 [K04448]
- AKT3 (106835457): RAC-gamma serine/threonine-protein kinase isoform X1 [K04456; EC 2.7.11.1]
- AKT1 (106839597): RAC-alpha serine/threonine-protein kinase [K04456; EC 2.7.11.1]
- AKT2 (106843289): RAC-beta serine/threonine-protein kinase [K04456; EC 2.7.11.1]
- MAP3K14 (106836478): mitogen-activated protein kinase kinase kinase 14 isoform X1 [K04466; EC 2.7.11.25]
- CHUK (106846705): inhibitor of nuclear factor kappa-B kinase subunit alpha isoform X1 [K04467; EC 2.7.11.10]
- 106838743: superoxide dismutase [Mn], mitochondrial-like [K04564; EC 1.15.1.1]
- SOD2 (106842035): superoxide dismutase [Mn], mitochondrial [K04564; EC 1.15.1.1]
- SOD1 (106847316): superoxide dismutase [Cu-Zn] [K04565; EC 1.15.1.1]
- NFKBIA (106838803): NF-kappa-B inhibitor alpha [K04734]
- RELA (106833569): transcription factor p65 isoform X1 [K04735]
- MET (106829287): hepatocyte growth factor receptor [K05099; EC 2.7.10.1]
- VEGFA (106828747): vascular endothelial growth factor A isoform X1 [K05448]
- HGF (106840178): hepatocyte growth factor isoform X1 [K05460]
- NFE2L2 (106826597): nuclear factor erythroid 2-related factor 2 isoform X1 [K05638]
- PTPN1 (106825676): tyrosine-protein phosphatase non-receptor type 1 isoform X1 [K05696; EC 3.1.3.48]
- PTPRJ (106846778): receptor-type tyrosine-protein phosphatase eta isoform X1 [K05698; EC 3.1.3.48]
- SRC (106835088): proto-oncogene tyrosine-protein kinase Src [K05704; EC 2.7.10.2]
- PTK2 (106846305): focal adhesion kinase 1 isoform X1 [K05725; EC 2.7.10.2]
- VDAC1 (106834658): voltage-dependent anion-selective channel protein 1 [K05862]
- LOC106837945 (106837945): voltage-dependent anion channel protein 1 [K05862]
- SLC25A31 (106829894): ADP/ATP translocase 4 [K05863]
- SLC25A4 (106830087): ADP/ATP translocase 1 [K05863]
- SLC25A5 (106841502): ADP/ATP translocase 2 [K05863]
- SLC25A6 (106842512): ADP/ATP translocase 3 [K05863]
- PRKCD (106822994): protein kinase C delta type isoform X1 [K06068; EC 2.7.11.13]
- PRKD3 (106825855): serine/threonine-protein kinase D3 isoform X1 [K06070; EC 2.7.11.13]
- PRKD2 (106845140): serine/threonine-protein kinase D2 [K06070; EC 2.7.11.13]
- PRKD1 (106847867): serine/threonine-protein kinase D1 isoform X1 [K06070; EC 2.7.11.13]
- PDPK1 (106826000): 3-phosphoinositide-dependent protein kinase 1 isoform X6 [K06276; EC 2.7.11.1]
- ABL1 (106845390): tyrosine-protein kinase ABL1 isoform X3 [K06619; EC 2.7.10.2]
- IKBKB (106828957): inhibitor of nuclear factor kappa-B kinase subunit beta isoform X1 [K07209; EC 2.7.11.10]
- IKBKG (106828814): NF-kappa-B essential modulator isoform X1 [K07210]
- PTPN11 (106842252): tyrosine-protein phosphatase non-receptor type 11 isoform X1 [K07293; EC 3.1.3.48]
- 106845198: tyrosine-protein phosphatase non-receptor type 11-like isoform X1 [K07293; EC 3.1.3.48]
- CYP1A1 (106831264): LOW QUALITY PROTEIN: cytochrome P450 1A1 [K07408; EC 1.14.14.1]
- CYP1A2 (106831265): cytochrome P450 1A2 [K07409; EC 1.14.14.1]
- CYP1B1 (106825888): cytochrome P450 1B1 [K07410; EC 1.14.14.1]
- CYP2E1 (106841091): cytochrome P450 2E1 [K07415; EC 1.14.14.-]
- 106843254: LOW QUALITY PROTEIN: cytochrome P450 2F5-like [K07416; EC 1.14.14.1]
- 106843307: cytochrome P450 2F5 [K07416; EC 1.14.14.1]
- AS3MT (106838170): arsenite methyltransferase [K07755; EC 2.1.1.137]
- KRAS (106825548): GTPase KRas isoform X2 [K07827]
- 106829397: GTPase KRas [K07827]
- NRAS (106835678): GTPase NRas [K07828]
- NOX1 (106842901): NADPH oxidase 1 [K08008]
- CYBA (106828257): cytochrome b-245, alpha polypeptide [K08009]
- NCF2 (106836994): neutrophil cytosol factor 2 [K08010]
- NCF1 (106840982): neutrophil cytosol factor 1 [K08011]
- HIF1A (106848533): LOW QUALITY PROTEIN: hypoxia-inducible factor 1-alpha [K08268]
- EPHX2 (106832514): bifunctional epoxide hydrolase 2 isoform X1 [K08726; EC 3.3.2.10, 3.1.3.76]
- ARAF (106847984): serine/threonine-protein kinase A-Raf isoform X1 [K08845; EC 2.7.11.1]
- ABL2 (106833930): tyrosine-protein kinase ABL2 isoform X2 [K08887; EC 2.7.10.2]
- AHR (106824357): aryl hydrocarbon receptor [K09093]
- 106826243: LOW QUALITY PROTEIN: aryl hydrocarbon receptor-like [K09093]
- ARNT (106846532): aryl hydrocarbon receptor nuclear translocator isoform X1 [K09097]
- FOXO3 (106829766): forkhead box protein O3 [K09408]
- PPIF (106828596): peptidyl-prolyl cis-trans isomerase F, mitochondrial [K09565; EC 5.2.1.8]
- KEAP1 (106846624): kelch-like ECH-associated protein 1 [K10456]
- NDUFB11 (106847989): NADH dehydrogenase [ubiquinone] 1 beta subcomplex subunit 11, mitochondrial [K11351]
- NDUFA12 (106831170): NADH dehydrogenase [ubiquinone] 1 alpha subcomplex subunit 12 isoform X1 [K11352]
- NDUFA13 (106825466): NADH dehydrogenase [ubiquinone] 1 alpha subcomplex subunit 13 isoform X1 [K11353]
- LPO (106822021): lactoperoxidase [K12550; EC 1.11.1.7]
- ACP1 (106831429): low molecular weight phosphotyrosine protein phosphatase isoform X1 [K14394; EC 3.1.3.2, 3.1.3.48]
- SLC26A1 (106825423): solute carrier family 26 (sulfate anion transporter), member 1 [K14700]
- SLC26A2 (106838491): solute carrier family 26 (sulfate anion transporter), member 2 [K14701]
- SLC26A6 (106830663): solute carrier family 26 (sulfate anion transporter), member 6 [K14704]
- SLC26A9 (106823482): solute carrier family 26 (sulfate anion transporter), member 9 [K14706]
- VDAC2 (106843557): voltage-dependent anion-selective channel protein 2 [K15040]
- VDAC3 (106828962): voltage-dependent anion-selective channel protein 3 isoform X1 [K15041]
- NOX4 (106822678): NADPH oxidase 4 [K21423; EC 1.6.3.-]
- EPHX3 (106839070): epoxide hydrolase 3 [K22368; EC 3.3.2.10]
- EPHX4 (106846437): epoxide hydrolase 4 [K22369; EC 3.3.-.-]

The pathway described above: Chemical carcinogenesis - reactive oxygen species - Equus asinus (ass)
KEGG pathway eai05208
Class: Human Diseases > Cancer: overview

It is well established that cancer is a multi-step process which involves initiation, promotion and progression. Chemical carcinogens can alter any of these processes to induce their carcinogenic effects. In the majority of instances, chemical carcinogens, directly or after xenobiotic metabolism, induce DNA damage and act in a 'genotoxic' manner. There is, however, a group of carcinogens that induce cancer via nongenotoxic mechanisms. The biochemical modes of action for nongenotoxic carcinogens are diverse, one example of which is induction of oxidative stress. Trace metals and organic xenobiotics are typical classes of environmental pollutants with prooxidant effects. Trace metals generate reactive oxygen species (ROS) depending on their ability to lose electrons and catalyze Haber Weiss and Fenton reactions. ROS are also generated due to induction of various cytochrome P450 isoenzymes during detoxification of chemical carcinogens. Increased ROS generation often has been linked to DNA damage that can lead to mutations and may, therefore, play an important role in the initiation and progression of multistage carcinogenesis. Besides causing DNA damage, ROS further induce multiple intracellular signaling pathways, notably NF-kappa B, JNK/SAPK/p38, as well as Erk/MAPK. These signaling routes can lead to transcriptional induction of target genes that could promote proliferation or confer apoptosis resistance to exposed cells.
